MapMan bin: Lipid metabolism > glycerolipid biosynthesis > phosphatidate > plastidial phosphatidate biosynthesis
Species: Micromonas commoda
Database: MapMan bin assignment (PLAZA 5.0)
Identifier: 5.2.1.1
Parent bin: Lipid metabolism > glycerolipid biosynthesis > phosphatidate
Child terms with annotated genes: Lipid metabolism > glycerolipid biosynthesis > phosphatidate > plastidial phosphatidate biosynthesis > dihydroxyacetone phosphate reductase (SFD1) (1); Lipid metabolism > glycerolipid biosynthesis > phosphatidate > plastidial phosphatidate biosynthesis > glycerol-3-phosphate acyltransferase (ATS1) (1); Lipid metabolism > glycerolipid biosynthesis > phosphatidate > plastidial phosphatidate biosynthesis > lysophosphatidate acyltransferase (ATS2) (1)

Lipid metabolism > glycerolipid biosynthesis > phosphatidate > plastidial phosphatidate biosynthesis > dihydroxyacetone phosphate reductase (SFD1) (1):
MCO03G330

Lipid metabolism > glycerolipid biosynthesis > phosphatidate > plastidial phosphatidate biosynthesis > glycerol-3-phosphate acyltransferase (ATS1) (1):
- MCO03G317

Lipid metabolism > glycerolipid biosynthesis > phosphatidate > plastidial phosphatidate biosynthesis > lysophosphatidate acyltransferase (ATS2) (1):
- MCO11G046
